MapMan bin: Protein modification > phosphorylation > CMGC protein kinase superfamily > CK-II protein kinase heterodimer
Species: Arabidopsis thaliana
Database: MapMan bin assignment (MapMan store resource 532)
Identifier: 18.4.3.9
Parent bin: Protein modification > phosphorylation > CMGC protein kinase superfamily
Child terms with annotated genes: Protein modification > phosphorylation > CMGC protein kinase superfamily > CK-II protein kinase heterodimer > catalytic subunit alpha (4); Protein modification > phosphorylation > CMGC protein kinase superfamily > CK-II protein kinase heterodimer > regulatory subunit beta (4)

Protein modification > phosphorylation > CMGC protein kinase superfamily > CK-II protein kinase heterodimer > catalytic subunit alpha (4):
AT2G23070, CKA3, CKA1, CKA2

Protein modification > phosphorylation > CMGC protein kinase superfamily > CK-II protein kinase heterodimer > regulatory subunit beta (4):
- CKB1 (casein kinase II beta chain 1)
- CKB2 (casein kinase II beta chain 2)
- CKB3 (casein kinase II beta chain 3)
- CKB4 (casein kinase II beta subunit 4)
